# Ether lipid metabolism - Streptomyces inhibens
KEGG pathway sine00565
Organism: Streptomyces inhibens (Prokaryotes > Bacteria > Actinomycetota > Streptomyces)
Genes are placed on KEGG's reference pathway by orthology. The organism may not use every step.
Class: Metabolism > Lipid metabolism

Reactions
  O-1-Alk-1-enyl-2-acyl-sn-glycero-3-phosphoethanolamine => 1-Alkenyl-2-acylglycerol. O-1-Alk-1-enyl-2-acyl-sn-glycero-3-phosphoethanolamine + H2O <=> 1-Alkenyl-2-acylglycerol + Ethanolamine phosphate (R07381, EC 3.1.4.3). Catalysed by phospholipase C: KI385_21110, KI385_31260, KI385_34750.
  Acylglycerone phosphate => O-Alkylglycerone phosphate. Acylglycerone phosphate + Long-chain alcohol <=> O-Alkylglycerone phosphate + Long-chain acid anion (R04311, EC 2.5.1.26). Catalysed by alkyldihydroxyacetonephosphate synthase: KI385_32515.
